# Cytoskeleton organisation > microtubular network > microtubule dynamics > microtubule-stabilizing factor (WDL)

Organism: Amborella trichopoda
Source: MapMan bin assignment (PLAZA 5.0)

Genes assigned to this bin (5):
- ATR0665G281
- ATR0824G008
- ATR0697G012
- ATR0053G056
- ATR1120G030

Identifier: 20.1.5.2
Parent bin: Cytoskeleton organisation > microtubular network > microtubule dynamics
